Organism: Thalictrum thalictroides. Proteins placed by automatic annotation (unreviewed entries).

Other members. Genes: FRX31_032158 (A0A7J6V0I0), FRX31_027223 (A0A7J6VFV1), FRX31_021428 (A0A7J6VXS2), FRX31_019117 (A0A7J6W1N3), FRX31_018589 (A0A7J6W374), FRX31_018688 (A0A7J6W5B3), FRX31_017013 (A0A7J6W842), FRX31_013353 (A0A7J6WI19), FRX31_009895 (A0A7J6WT27), FRX31_007869 (A0A7J6WYP5), FRX31_008195 (A0A7J6WZE7), FRX31_007870 (A0A7J6X137), FRX31_005590 (A0A7J6X553)

Pathway: pectin biosynthesis (glycan metabolism) in Thalictrum thalictroides.
